Histidine metabolism - Dipodomys ordii (Ord's kangaroo rat)
KEGG pathway dord00340
Organism: Dipodomys ordii (Ord's kangaroo rat) (Eukaryotes > Animals > Mammals > Rodents)
Derived from the reference map by orthology, which does not show that the pathway is active here.
Class: Metabolism > Amino acid metabolism

[Histidine degradation, histidine => N-formiminoglutamate => glutamate (module M00045, complete in this genome)]
1) L-Histidine => Urocanate. L-Histidine <=> Urocanate + Ammonia (R01168, EC 4.3.1.3). Catalysed by histidine ammonia-lyase: Hal (105987638).
2) Urocanate => 4-Imidazolone-5-propanoate. 4-Imidazolone-5-propanoate <=> Urocanate + H2O (R02914, EC 4.2.1.49). Catalysed by urocanate hydratase: Uroc1 (105997791).
3) 4-Imidazolone-5-propanoate => N-Formimino-L-glutamate. 4-Imidazolone-5-propanoate + H2O <=> N-Formimino-L-glutamate (R02288, EC 3.5.2.7). Catalysed by imidazolonepropionase: Amdhd1 (105987951).
4) N-Formimino-L-glutamate => N-Formyl-L-glutamate. Reaction R02286. No gene is listed for this step.
5) N-Formyl-L-glutamate => L-Glutamate. Reaction R00525. No gene is listed for this step.
- Alternative to steps 4-5: N-Formimino-L-glutamate <=> L-Glutamate. 5-Formiminotetrahydrofolate + L-Glutamate <=> Tetrahydrofolate + N-Formimino-L-glutamate (R02287, EC 2.1.2.5). Catalysed by glutamate formiminotransferase / formiminotetrahydrofolate cyclodeaminase: Ftcd (105998237).

[Further reactions]
- N(pi)-Methyl-L-histidine => beta-Alanyl-N(pi)-methyl-L-histidine. ATP + N(pi)-Methyl-L-histidine + beta-Alanine <=> ADP + Orthophosphate + beta-Alanyl-N(pi)-methyl-L-histidine (R03286, EC 6.3.2.11). Catalysed by carnosine synthase: Carns1 (105989174).
- beta-Alanyl-N(pi)-methyl-L-histidine => N(pi)-Methyl-L-histidine. beta-Alanyl-N(pi)-methyl-L-histidine + H2O <=> beta-Alanine + N(pi)-Methyl-L-histidine (R03288, EC 3.4.13.20). Catalysed by beta-Ala-His dipeptidase: Cndp1 (105993016).
- Imidazole-4-acetaldehyde => Imidazole-4-acetate. Imidazole-4-acetaldehyde + NAD+ + H2O <=> Imidazole-4-acetate + NADH + H+ (R04065, EC 1.2.1.3). Catalysed by aldehyde dehydrogenase (NAD+): Aldh3a2 (105985843), Aldh2 (105990678); aldehyde dehydrogenase family 9 member A1: Aldh9a1 (105989613); aldehyde dehydrogenase family 7 member A1: Aldh7a1 (105985276).
- N-Formyl-L-aspartate => L-Aspartate. N-Formyl-L-aspartate + H2O <=> Formate + L-Aspartate (R00526, EC 3.5.1.15). Catalysed by aspartoacylase: Aspa (105983499).
- L-Histidine => Carnosine. ATP + L-Histidine + beta-Alanine <=> ADP + Orthophosphate + Carnosine (R01164, EC 6.3.2.11). Catalysed by carnosine synthase: Carns1.
- Carnosine => L-Histidine. Carnosine + H2O <=> beta-Alanine + L-Histidine (R01166, EC 3.4.13.18, 3.4.13.20). Catalysed by beta-Ala-His dipeptidase: Cndp1; cytosolic nonspecific dipeptidase: Cndp2 (105993010).
- L-Histidine => Histamine. L-Histidine <=> Histamine + CO2 (R01167, EC 4.1.1.22). Catalysed by histidine decarboxylase: Hdc (105981108).
- Histamine => Imidazole-4-acetaldehyde. Histamine + Oxygen + H2O <=> Imidazole-4-acetaldehyde + Ammonia + Hydrogen peroxide (R02150, EC 1.4.3.22). Catalysed by diamine oxidase: Aoc1 (105993860).
- Histamine => N-Methylhistamine. S-Adenosyl-L-methionine + Histamine <=> S-Adenosyl-L-homocysteine + N-Methylhistamine (R02155, EC 2.1.1.8). Catalysed by histamine N-methyltransferase: Hnmt (105996105).
- N-Methylhistamine => Methylimidazole acetaldehyde. N-Methylhistamine + H2O + Oxygen <=> Methylimidazole acetaldehyde + Ammonia + Hydrogen peroxide (R04674, EC 1.4.3.22, 1.4.3.4). Catalysed by monoamine oxidase: Maoa (105996673), Maob (105996676); diamine oxidase: Aoc1.
- Methylimidazole acetaldehyde => Methylimidazoleacetic acid. Methylimidazole acetaldehyde + NAD+ + H2O <=> Methylimidazoleacetic acid + NADH + H+ (R04996, EC 1.2.1.5). Catalysed by aldehyde dehydrogenase (NAD(P)+): Aldh3a1 (105985739), Aldh3b2 (105989071), Aldh3b1 (105989163).
- Carnosine => beta-Alanyl-N(pi)-methyl-L-histidine. S-Adenosyl-L-methionine + Carnosine <=> S-Adenosyl-L-homocysteine + beta-Alanyl-N(pi)-methyl-L-histidine (R02144, EC 2.1.1.22). Catalysed by carnosine N-methyltransferase: Carnmt1 (105987195).

[Modules complete in this genome]
- Histidine degradation, histidine => N-formiminoglutamate => glutamate (M00045)
